Urea degradation in Oceanospirillum sediminis

Class: Nitrogen metabolism. Proteins placed by automatic annotation (unreviewed entries).

Sub-pathway: CO(2) and NH(3) from urea (urease route)
Step 1 of 1: urease (EC 3.5.1.5). Genes: ureC (H4O21_17005, A0A839ISK9), ureA (H4O21_17010, A0A839IW35)
  urea + 2 H2O + H(+) = hydrogencarbonate + 2 NH4(+) [RHEA:20557]
